5-phospho-alpha-D-ribose 1-diphosphate biosynthesis in Marinihelvus fidelis

Class: Metabolic intermediate biosynthesis. Proteins placed by automatic annotation (unreviewed entries).

Sub-pathway: 5-phospho-alpha-D-ribose 1-diphosphate from D-ribose 5-phosphate (route I)
Step 1 of 1: ribose-phosphate diphosphokinase (EC 2.7.6.1). Genes: prs (F3N42_04320, A0A5N0THM0)
  D-ribose 5-phosphate + ATP = 5-phospho-alpha-D-ribose 1-diphosphate + AMP + H(+) [RHEA:15609]
